A KEGG organism pathway
Organism: Sphingomonas lacunae (Prokaryotes > Bacteria > Alphaproteobacteria > Sphingomonas)
Projected from a reference pathway through KEGG orthologs, so not all of it need apply to this organism.

Reaction sequence 1:
1. 5-Phospho-alpha-D-ribose 1-diphosphate <=> 1-(5-Phospho-D-ribosyl)-ATP. 1-(5-Phospho-D-ribosyl)-ATP + Diphosphate <=> ATP + 5-Phospho-alpha-D-ribose 1-diphosphate (R01071, EC 2.4.2.17). Catalysed by ATP phosphoribosyltransferase: GV829_01495; ATP phosphoribosyltransferase regulatory subunit: GV829_06270.
2. 1-(5-Phospho-D-ribosyl)-ATP => Phosphoribosyl-AMP. 1-(5-Phospho-D-ribosyl)-ATP + H2O <=> Phosphoribosyl-AMP + Diphosphate (R04035, EC 3.6.1.31). Catalysed by phosphoribosyl-ATP pyrophosphohydrolase: GV829_03830.
3. Phosphoribosyl-AMP => 5-(5-Phospho-D-ribosylaminoformimino)-1-(5-phosphoribosyl)-imidazole-4-carboxamide. Phosphoribosyl-AMP + H2O <=> 5-(5-Phospho-D-ribosylaminoformimino)-1-(5-phosphoribosyl)-imidazole-4-carboxamide (R04037, EC 3.5.4.19). Catalysed by phosphoribosyl-AMP cyclohydrolase: hisI (GV829_11915).
4. 5-(5-Phospho-D-ribosylaminoformimino)-1-(5-phosphoribosyl)-imidazole-4-carboxamide <=> N-(5'-Phospho-D-1'-ribulosylformimino)-5-amino-1-(5''-phospho-D-ribosyl)-4-imidazolecarboxamide (R04640, EC 5.3.1.16). Catalysed by phosphoribosylformimino-5-aminoimidazole carboxamide ribotide isomerase: hisA (GV829_03840).
5. N-(5'-Phospho-D-1'-ribulosylformimino)-5-amino-1-(5''-phospho-D-ribosyl)-4-imidazolecarboxamide => D-erythro-1-(Imidazol-4-yl)glycerol 3-phosphate. N-(5'-Phospho-D-1'-ribulosylformimino)-5-amino-1-(5''-phospho-D-ribosyl)-4-imidazolecarboxamide + L-Glutamine <=> D-erythro-1-(Imidazol-4-yl)glycerol 3-phosphate + 1-(5'-Phosphoribosyl)-5-amino-4-imidazolecarboxamide + L-Glutamate (R04558, EC 4.3.2.10). Catalysed by imidazole glycerol-phosphate synthase subunit HisF: hisF (GV829_10205), hisF (GV829_03835); imidazole glycerol-phosphate synthase subunit HisH: hisH (GV829_10210), hisH (GV829_03845).
6. D-erythro-1-(Imidazol-4-yl)glycerol 3-phosphate => 3-(Imidazol-4-yl)-2-oxopropyl phosphate. D-erythro-1-(Imidazol-4-yl)glycerol 3-phosphate <=> 3-(Imidazol-4-yl)-2-oxopropyl phosphate + H2O (R03457, EC 4.2.1.19). Catalysed by imidazoleglycerol-phosphate dehydratase: hisB (GV829_03850).
7. 3-(Imidazol-4-yl)-2-oxopropyl phosphate <=> L-Histidinol phosphate. L-Histidinol phosphate + 2-Oxoglutarate <=> 3-(Imidazol-4-yl)-2-oxopropyl phosphate + L-Glutamate (R03243, EC 2.6.1.9). Catalysed by histidinol-phosphate aminotransferase: GV829_04755.
8. L-Histidinol phosphate => L-Histidinol. L-Histidinol phosphate + H2O <=> L-Histidinol + Orthophosphate (R03013, EC 3.1.3.15). Catalysed by histidinol-phosphatase: hisN (GV829_04165).
9. L-Histidinol => L-Histidinal. L-Histidinol + NAD+ <=> L-Histidinal + NADH + H+ (R03012, EC 1.1.1.23). Catalysed by histidinol dehydrogenase: hisD (GV829_01500).
10. L-Histidinal => L-Histidine. L-Histidinal + H2O + NAD+ <=> L-Histidine + NADH + H+ (R01163, EC 1.1.1.23). Catalysed by histidinol dehydrogenase: hisD.

Further reactions:
Imidazole-4-acetaldehyde => Imidazole-4-acetate. Imidazole-4-acetaldehyde + NAD+ + H2O <=> Imidazole-4-acetate + NADH + H+ (R04065, EC 1.2.1.3). Catalysed by aldehyde dehydrogenase (NAD+): GV829_02460, GV829_04740.
N-Methylhistamine => Methylimidazole acetaldehyde. N-Methylhistamine + H2O + Oxygen <=> Methylimidazole acetaldehyde + Ammonia + Hydrogen peroxide (R04674, EC 1.4.3.4). Catalysed by monoamine oxidase: GV829_08260.

This pathway is Histidine metabolism - Sphingomonas lacunae.
KEGG pathway slan00340
Class: Metabolism > Amino acid metabolism

Modules complete in this genome:
Histidine biosynthesis, PRPP => histidine (M00026)
